Cysteine biosynthesis in endosymbiont of Acanthamoeba UWC8

Genome GCF_000730245.1 (Alphaproteobacteria); 1 of 8 orthologous groups present.

- CysE, Serine acetyltransferase (COG1045; EC 2.3.1.30): I862_RS08665 (WP_233485266.1, 187 aa)
Not found in this genome: CysN (COG2895), MET3 (COG2046), CysC (COG0529), CysH (COG0175), CysJ (COG0369), CysI (COG0155), CysK (COG0031)
